Tetrahydrofolylpolyglutamate biosynthesis in Lachancea fermentati

Class: Cofactor biosynthesis. Proteins placed by automatic annotation (unreviewed entries).

Member: tetrahydrofolate synthase (EC 6.3.2.17). Genes: LAFE_0G08812G (A0A1G4MHY1)
  (6S)-5,6,7,8-tetrahydrofolyl-(gamma-L-Glu)(n) + L-glutamate + ATP = (6S)-5,6,7,8-tetrahydrofolyl-(gamma-L-Glu)(n+1) + ADP + phosphate + H(+) [RHEA:10580]
Member: dihydrofolate synthase (EC 6.3.2.12). Genes: LAFE_0C09692G (A0A1G4MAD1)
  7,8-dihydropteroate + L-glutamate + ATP = 7,8-dihydrofolate + ADP + phosphate + H(+) [RHEA:23584]
